1,4-dihydroxy-2-naphthoate biosynthesis in Gracilibacillus salitolerans

Class: Quinol/quinone metabolism. Proteins placed by automatic annotation (unreviewed entries).

Sub-pathway: 1,4-dihydroxy-2-naphthoate from chorismate
Step 1 of 7: isochorismate synthase (EC 5.4.4.2). Genes: menF (GI584_09600, A0A5Q2TJM6)
  chorismate = isochorismate [RHEA:18985]
Step 2 of 7: 2-succinyl-5-enolpyruvyl-6-hydroxy-3-cyclohexene-1-carboxylic-acid synthase (EC 2.2.1.9). Genes: menD (GI584_09605, A0A5Q2TJS6)
  isochorismate + 2-oxoglutarate + H(+) = 5-enolpyruvoyl-6-hydroxy-2-succinyl-cyclohex-3-ene-1-carboxylate + CO2 [RHEA:25593]
Step 3 of 7: 2-succinyl-6-hydroxy-2,4-cyclohexadiene-1-carboxylate synthase (EC 4.2.99.20). Genes: menH (GI584_09610, A0A5Q2THD6)
  5-enolpyruvoyl-6-hydroxy-2-succinyl-cyclohex-3-ene-1-carboxylate = (1R,6R)-6-hydroxy-2-succinyl-cyclohexa-2,4-diene-1-carboxylate + pyruvate [RHEA:25597]
Step 4 of 7: o-succinylbenzoate synthase (EC 4.2.1.113). Genes: menC (GI584_21130, A0A5Q2TST2)
  (1R,6R)-6-hydroxy-2-succinyl-cyclohexa-2,4-diene-1-carboxylate = 2-succinylbenzoate + H2O [RHEA:10196]
Step 5 of 7: o-succinylbenzoate--CoA ligase (EC 6.2.1.26). Genes: menE (GI584_09620, A0A5Q2THP9)
  2-succinylbenzoate + ATP + CoA = 2-succinylbenzoyl-CoA + AMP + diphosphate [RHEA:17009]
Step 6 of 7: 1,4-dihydroxy-2-naphthoyl-CoA synthase (EC 4.1.3.36). Genes: menB (GI584_09615, A0A5Q2THV6)
  2-succinylbenzoyl-CoA + H(+) = 1,4-dihydroxy-2-naphthoyl-CoA + H2O [RHEA:26562]
